Organism: Punica granatum
Source: MapMan bin assignment (PLAZA 5.0)

Type-I prenyltransferase heterodimer (3):
PGR044G0630, PGR083G1909, PGR142G2968

Farnesyl-L-cysteine lyase (1):
PGR119G0364

MapMan bin: Protein modification > lipidation > Cys-linked prenylation
Identifier: 18.3.2
Parent bin: Protein modification > lipidation
Child terms with annotated genes: Protein modification > lipidation > Cys-linked prenylation > type-I protein prenyltransferase heterodimer (3); Protein modification > lipidation > Cys-linked prenylation > farnesyl-L-cysteine lyase (FLCY) (1)
